MapMan bin: RNA processing > RNA surveillance > exosome complex > EXO9 core complex > component RRP45
Species: Coffea canephora
Database: MapMan bin assignment (PLAZA 5.0)
Identifier: 16.4.1.1.5
Parent bin: RNA processing > RNA surveillance > exosome complex > EXO9 core complex

Genes assigned to this bin (1):
- Cc04_g10640
